CMP-KDO biosynthesis II (from D-arabinose 5-phosphate)

Organism: Cannabis sativa subsp. indica
Source: Plant Reactome R-CSK-1119532; GO: purine deoxyribonucleotide biosynthetic process (GO:0009153)

Inferred computationally, by protein orthology, from the curated rice pathway; names of forms and residue numbers follow that pathway's proteins.

Parent pathway: Carbohydrate metabolism

Steps (the source gives no order):

Step 1: 2-dehydro-3-deoxyphosphooctonate aldolase
D-arabinose 5-phosphate + H2O + PEP => 3-deoxy-D-manno-octulosonate 8-P + Pi
Takes place in: cytosol
Catalyst: PK16603.1, 3-deoxy-8-phosphooctulonate synthase activity (EC 2.5.1.55)
Where:
  D-arabinose 5-phosphate = aldehydo-D-arabinose 5-phosphate
  PEP = phosphonatoenolpyruvate
  3-deoxy-D-manno-octulosonate 8-P = 8-phospho-3-deoxy-D-manno-oct-2-ulosonic acid

Step 2: 3-deoxy-manno-octulosonate cytidylyltransferase
3-deoxy-D-manno-octulosonate + CTP => CMP-3-deoxy-D-manno-octulosonate + PPi
Takes place in: cytosol
Catalyst: PK21243.1, 3-deoxy-manno-octulosonate cytidylyltransferase activity (EC 2.7.7.38)
Where:
  3-deoxy-D-manno-octulosonate = keto-3-deoxy-D-manno-octulosonic acid
  CMP-3-deoxy-D-manno-octulosonate = CMP-3-deoxy-alpha-D-manno-octulosonic acid

Members (2): PK16603.1, PK21243.1